# Oocyte meiosis - Eptesicus fuscus (big brown bat)
KEGG pathway efus04114
Organism: Eptesicus fuscus (big brown bat) (Eukaryotes > Animals > Mammals > Chiroptera)
Derived from the reference map by orthology, which does not show that the pathway is active here.
Class: Cellular Processes > Cell growth and death

During meiosis, a single round of DNA replication is followed by two rounds of chromosome segregation, called meiosis I and meiosis II. At meiosis I, homologous chromosomes recombine and then segregate to opposite poles, while the sister chromatids segregate from each other at meoisis II. In vertebrates, immature oocytes are arrested at the PI (prophase of meiosis I). The resumption of meiosis is stimulated by progesterone, which carries the oocyte through two consecutive M-phases (MI and MII) to a second arrest at MII. The key activity driving meiotic progression is the MPF (maturation-promoting factor), a heterodimer of CDC2 (cell division cycle 2 kinase) and cyclin B. In PI-arrested oocytes, MPF is initially inactive and is activated by the dual-specificity CDC25C phosphatase as the result of new synthesis of Mos induced by progesterone. MPF activation mediates the transition from the PI arrest to MI. The subsequent decrease in MPF levels, required to exit from MI into interkinesis, is induced by a negative feedback loop, where CDC2 brings about the activation of the APC (anaphase-promoting complex), which mediates destruction of cyclin B. Re-activation of MPF for MII requires re-accumulation of high levels of cyclin B as well as the inactivation of the APC by newly synthesized Emi2 and other components of the CSF (cytostatic factor), such as cyclin E or high levels of Mos. CSF antagonizes the ubiquitin ligase activity of the APC, preventing cyclin B destruction and meiotic exit until fertilization occurs. Fertilization triggers a transient increase in cytosolic free Ca2+, which leads to CSF inactivation and cyclin B destruction through the APC. Then eggs are released from MII into the first embryonic cell cycle.

## Interactions and regulation (reference wiring, genes placed by orthology)
- INS activates IGF1R.
- IGF1 activates IGF1R.
- Progesterone is linked to PGR, AR and AURKA (relation type not given).
- AURKA activates CPEB4 group (CPEB4, CPEB3, CPEB2, CPEB1) by phosphorylation.
- PRKACA/PRKACB inhibits CDC25C by phosphorylation.
- CDC25C activates CDK1 by dephosphorylation.
- PLK1 activates CPEB4 group by phosphorylation.
- MOS activates MAP2K1 by phosphorylation.
- MOS inhibits PKMYT1 by phosphorylation.
- MAP2K1 activates MAPK1/MAPK3 by phosphorylation.
- MAPK1/MAPK3 activates RPS6KA1 group (RPS6KA1, RPS6KA3, RPS6KA6, RPS6KA2) by phosphorylation.
- RPS6KA1 group activates BUB1 by phosphorylation.
- RPS6KA1 group inhibits PKMYT1 by phosphorylation.
- PKMYT1 inhibits CDK1 by phosphorylation.
- BUB1 activates MAD2L1 group (MAD2L1, MAD1L1, MAD2L2, 129147519 [MAD2]).
- BUB1 acts indirectly on SGO1.
- MAD2L1 group inhibits ANAPC1 group (ANAPC1, ANAPC2, CDC27, ANAPC4, ANAPC5, CDC16, ANAPC7, CDC23, ANAPC10, ANAPC11, CDC26, ANAPC13, ANAPC15, ANAPC16, 129148615 [APC15]) by phosphorylation.
- SGO1 binds the complex of PPP2R5E group (PPP2R5E, PPP2R5A, PPP2R5D, PPP2R5C, PPP2R5B) + PPP2R1B group (PPP2R1B, PPP2R1A, PPP2CB, 103286718 [PPP2C]).
- The complex of PPP2R5E group + PPP2R1B group activates REC8.
- The complex of SPDYA group (SPDYA, SPDYC, 129147701 [SPDY], 129147771 [SPDY], 129147772 [SPDY]) + CDK1 activates CDC25C by phosphorylation.
- CDK2 activates CDC25C by phosphorylation.
- CALM1 group (CALM1, CALML5, CALM2, CALM3, CALML4, CALML6, 103304916 [CALM], 103298573 [CALM], 103293186 [CALM], 129148572 [CALM]) activates PPP3CB group (PPP3CB, PPP3CC, PPP3CA, PPP3R2, PPP3R1) and CAMK2A group (CAMK2A, CAMK2D, CAMK2B, CAMK2G).
- PPP3CB group activates the complex of ANAPC1 group + CDC20 by dephosphorylation.
- The complex of ANAPC1 group + CDC20 inhibits PTTG1 and CCNB1 by ubiquitination.
- PTTG1 inhibits ESPL1.
- ESPL1 inhibits REC8.
- CAMK2A group inhibits FBXO43 and CDC25C by phosphorylation.
- FBXO43 inhibits CDC20.
- The complex of RBX1 group (RBX1, CUL1, 129152067 [SKP1], 129149958 [SKP1]) + FBXW11/BTRC inhibits FBXO5.
- FBXO5 inhibits CDC20.
- YWHAZ group (YWHAZ, YWHAB, YWHAQ, YWHAE, YWHAG, YWHAH, 103299031 [YWHAB_Q_Z]) dissociates from CDC25C.
- MAPK14 group (MAPK14, MAPK12, MAPK11, MAPK13) activates CDC25C by phosphorylation.
- PPP1CC group (PPP1CC, PPP1CA, PPP1CB, 103297381 [PPP1C]) activates CDC25C by dephosphorylation.
- The complex of RBX1 group + FBXW11/BTRC inhibits FBXO43.
- The complex of CCNE2/CCNE1 + CDK2 inhibits ANAPC1 group by phosphorylation.
- PPP2R1B group activates FBXO43 by dephosphorylation.
- PLK1 inhibits FBXO43 by phosphorylation.
- The complex of RBX1 group + FBXW11/BTRC inhibits FBXO43.
- The complex of ANAPC1 group + CDC20 inhibits CCNB2 by ubiquitination.
- The complex of CDK1 + CCNB2 activates SLK, CDC25C and CPEB4 group by phosphorylation.
- SLK activates PLK1 by phosphorylation.
- PLK1 activates CDC25C by phosphorylation.
- The complex of ANAPC1 group + CDC20 inhibits CCNB2 and PTTG1 by ubiquitination.
- The complex of CCNB1 + CDK1 inhibits FBXO43 by phosphorylation.

## Genes
- INS (103303257): insulin [K04526]
- IGF1 (103288953): insulin-like growth factor I isoform X1 [K05459]
- IGF1R (103301950): insulin-like growth factor 1 receptor [K05087; EC 2.7.10.1]
- PGR (103292998): progesterone receptor [K08556]
- AR (103302729): androgen receptor isoform X1 [K08557]
- ADCY1 (103303616): adenylate cyclase type 1 [K08041; EC 4.6.1.1]
- ADCY2 (103305103): adenylate cyclase type 2 [K08042; EC 4.6.1.1]
- ADCY3 (103305553): adenylate cyclase type 3 [K08043; EC 4.6.1.1]
- ADCY4 (103301470): adenylate cyclase type 4 [K08044; EC 4.6.1.1]
- ADCY5 (103298761): adenylate cyclase type 5 [K08045; EC 4.6.1.1]
- ADCY6 (103285248): adenylate cyclase type 6 isoform X1 [K08046; EC 4.6.1.1]
- ADCY7 (103295862): adenylate cyclase type 7 [K08047; EC 4.6.1.1]
- ADCY8 (103302409): adenylate cyclase type 8 [K08048; EC 4.6.1.1]
- ADCY9 (103286155): adenylate cyclase type 9 isoform X1 [K08049; EC 4.6.1.1]
- PRKACA (103300989): cAMP-dependent protein kinase catalytic subunit alpha isoform X2 [K04345; EC 2.7.11.11]
- PRKACB (103284158): cAMP-dependent protein kinase catalytic subunit beta [K04345; EC 2.7.11.11]
- AURKA (103285764): aurora kinase A isoform X1 [K11481; EC 2.7.11.1]
- CPEB4 (103291541): cytoplasmic polyadenylation element-binding protein 4 isoform X2 [K02602]
- CPEB3 (103300069): cytoplasmic polyadenylation element-binding protein 3 isoform X1 [K02602]
- CPEB2 (103294532): cytoplasmic polyadenylation element-binding protein 2 isoform X1 [K02602]
- CPEB1 (103303556): cytoplasmic polyadenylation element-binding protein 1 [K02602]
- MOS (103287708): proto-oncogene serine/threonine-protein kinase mos [K04367; EC 2.7.11.1]
- MAP2K1 (103283794): dual specificity mitogen-activated protein kinase kinase 1 isoform X2 [K04368; EC 2.7.12.2]
- MAPK1 (103287001): mitogen-activated protein kinase 1 isoform X1 [K04371; EC 2.7.11.24]
- MAPK3 (103296283): mitogen-activated protein kinase 3 [K04371; EC 2.7.11.24]
- RPS6KA1 (103291913): ribosomal protein S6 kinase alpha-1 isoform X1 [K04373; EC 2.7.11.1]
- RPS6KA3 (103297815): ribosomal protein S6 kinase alpha-3 isoform X1 [K04373; EC 2.7.11.1]
- RPS6KA6 (114228252): ribosomal protein S6 kinase alpha-6 [K04373; EC 2.7.11.1]
- RPS6KA2 (103299834): ribosomal protein S6 kinase alpha-2 [K04373; EC 2.7.11.1]
- PKMYT1 (103286180): membrane-associated tyrosine- and threonine-specific cdc2-inhibitory kinase isoform X1 [K06633; EC 2.7.11.1]
- YWHAZ (103292308): 14-3-3 protein zeta/delta isoform X1 [K16197]
- YWHAB (103301717): 14-3-3 protein beta/alpha [K16197]
- YWHAQ (103305598): 14-3-3 protein theta isoform X2 [K16197]
- 103299031: 14-3-3 protein beta/theta/zeta [K16197]
- YWHAE (103291757): 14-3-3 protein epsilon [K06630]
- YWHAG (103286022): 14-3-3 protein gamma [K16198]
- YWHAH (103287126): 14-3-3 protein eta [K16198]
- SPDYA (103305496): speedy protein A isoform X1 [K08694]
- 129147701: speedy protein E4-like isoform X1 [K08694]
- 129147771: speedy protein E4-like [K08694]
- 129147772: speedy protein E4-like [K08694]
- SPDYC (103302097): speedy protein C [K08694]
- CDK1 (103289545): cyclin-dependent kinase 1 isoform X1 [K02087; EC 2.7.11.22, 2.7.11.23]
- CDK2 (103292405): cyclin-dependent kinase 2 isoform X1 [K02206; EC 2.7.11.22]
- MAPK14 (103295508): mitogen-activated protein kinase 14 isoform X3 [K04441; EC 2.7.11.24]
- MAPK12 (103298650): mitogen-activated protein kinase 12 [K04441; EC 2.7.11.24]
- MAPK11 (103298707): mitogen-activated protein kinase 11 isoform X1 [K04441; EC 2.7.11.24]
- MAPK13 (103295577): mitogen-activated protein kinase 13 [K04441; EC 2.7.11.24]
- PPP1CC (103287049): serine/threonine-protein phosphatase PP1-gamma catalytic subunit isoform X2 [K06269; EC 3.1.3.16]
- PPP1CA (103290927): serine/threonine-protein phosphatase PP1-alpha catalytic subunit [K06269; EC 3.1.3.16]
- 103297381: serine/threonine-protein phosphatase PP1-gamma catalytic subunit B-like isoform X2 [K06269; EC 3.1.3.16]
- PPP1CB (103305499): serine/threonine-protein phosphatase PP1-beta catalytic subunit [K06269; EC 3.1.3.16]
- SLK (103288543): STE20-like serine/threonine-protein kinase isoform X1 [K08836; EC 2.7.11.1]
- PLK1 (103296209): serine/threonine-protein kinase PLK1 [K06631; EC 2.7.11.21]
- CDC25C (103289927): M-phase inducer phosphatase 3 isoform X1 [K05867; EC 3.1.3.48]
- CCNB2 (103283847): G2/mitotic-specific cyclin-B2 [K21770]
- RBX1 (103288833): E3 ubiquitin-protein ligase RBX1 [K03868; EC 2.3.2.32]
- CUL1 (103297252): cullin-1 isoform X1 [K03347]
- 129152067: S-phase kinase-associated protein 1-like [K03094]
- 129149958: S-phase kinase-associated protein 1 [K03094]
- FBXW11 (103291555): F-box/WD repeat-containing protein 11 isoform X2 [K03362]
- BTRC (103288492): F-box/WD repeat-containing protein 1A isoform X1 [K03362]
- FBXO5 (103297950): F-box only protein 5 [K10292]
- ANAPC1 (103302912): anaphase-promoting complex subunit 1 isoform X1 [K03348]
- ANAPC2 (103296103): anaphase-promoting complex subunit 2 [K03349]
- CDC27 (103293161): cell division cycle protein 27 homolog isoform X1 [K03350]
- ANAPC4 (103285012): anaphase-promoting complex subunit 4 isoform X1 [K03351]
- ANAPC5 (103287030): anaphase-promoting complex subunit 5 [K03352]
- CDC16 (103288203): cell division cycle protein 16 homolog [K03353]
- ANAPC7 (103287039): anaphase-promoting complex subunit 7 isoform X1 [K03354]
- CDC23 (103289948): cell division cycle protein 23 homolog [K03355]
- ANAPC10 (103288144): anaphase-promoting complex subunit 10 isoform X1 [K03357]
- ANAPC11 (103298226): anaphase-promoting complex subunit 11 [K03358]
- CDC26 (103303921): anaphase-promoting complex subunit CDC26 isoform X1 [K03359]
- ANAPC13 (103296403): anaphase-promoting complex subunit 13 [K12456]
- ANAPC15 (103293565): anaphase-promoting complex subunit 15 isoform X2 [K25228]
- 129148615: anaphase-promoting complex subunit 15-like [K25228]
- ANAPC16 (103289483): anaphase-promoting complex subunit 16 [K25229]
- CDC20 (103294824): cell division cycle protein 20 homolog [K03363]
- FBXO43 (103292373): F-box only protein 43 isoform X1 [K10318]
- PTTG1 (103291588): securin isoform X1 [K06635]
- ESPL1 (103285342): separin [K02365; EC 3.4.22.49]
- REC8 (103301547): meiotic recombination protein REC8 homolog isoform X1 [K13054]
- STAG3 (103286235): cohesin subunit SA-3 [K13055]
- SMC1B (103298637): structural maintenance of chromosomes protein 1B [K06636]
- SMC1A (103301349): structural maintenance of chromosomes protein 1A [K06636]
- SMC3 (103288557): structural maintenance of chromosomes protein 3 [K06669]
- CCNB1 (103305163): G2/mitotic-specific cyclin-B1 [K05868]
- BUB1 (103302913): mitotic checkpoint serine/threonine-protein kinase BUB1 [K02178; EC 2.7.11.1]
- MAD2L1 (103298145): mitotic spindle assembly checkpoint protein MAD2A [K02537]
- 129147519: LOW QUALITY PROTEIN: mitotic spindle assembly checkpoint protein MAD2A-like [K02537]
- MAD2L2 (103295327): mitotic spindle assembly checkpoint protein MAD2B [K13728]
- MAD1L1 (103299163): mitotic spindle assembly checkpoint protein MAD1 [K06679]
- CCNE2 (103292334): G1/S-specific cyclin-E2 isoform X2 [K06626]
- CCNE1 (103284864): G1/S-specific cyclin-E1 [K06626]
- SGO1 (103296896): shugoshin 1 [K11580]
- PPP2R5E (103283666): serine/threonine-protein phosphatase 2A 56 kDa regulatory subunit epsilon isoform isoform X1 [K11584]
- PPP2R5A (103290054): serine/threonine-protein phosphatase 2A 56 kDa regulatory subunit alpha isoform isoform X1 [K11584]
- PPP2R5D (103296652): serine/threonine-protein phosphatase 2A 56 kDa regulatory subunit delta isoform [K11584]
- PPP2R5C (103298034): serine/threonine-protein phosphatase 2A 56 kDa regulatory subunit gamma isoform isoform X4 [K11584]
- PPP2R5B (103302063): serine/threonine-protein phosphatase 2A 56 kDa regulatory subunit beta isoform isoform X1 [K11584]
- PPP2R1B (103293769): serine/threonine-protein phosphatase 2A 65 kDa regulatory subunit A beta isoform isoform X1 [K03456]
- PPP2R1A (103304255): serine/threonine-protein phosphatase 2A 65 kDa regulatory subunit A alpha isoform [K03456]
- 103286718: serine/threonine-protein phosphatase 2A catalytic subunit alpha isoform isoform X1 [K04382; EC 3.1.3.16]
- PPP2CB (103290347): serine/threonine-protein phosphatase 2A catalytic subunit beta isoform isoform X1 [K04382; EC 3.1.3.16]
- PLCZ1 (103285452): 1-phosphatidylinositol 4,5-bisphosphate phosphodiesterase zeta-1 [K05861; EC 3.1.4.11]
- ITPR1 (103300420): inositol 1,4,5-trisphosphate receptor type 1 [K04958]
- ITPR2 (103285158): inositol 1,4,5-trisphosphate receptor type 2 [K04959]
- ITPR3 (103303043): inositol 1,4,5-trisphosphate receptor type 3 [K04960]
- CALM1 (103292236): calmodulin-1 isoform X2 [K02183]
- CALML5 (103298572): calmodulin-like protein 5 [K02183]
- 103304916: calmodulin-1-like [K02183]
- CALM2 (103305414): calmodulin-2 [K02183]
- CALM3 (103297693): calmodulin-3 isoform X1 [K02183]
- 103298573: calmodulin-like protein 3 [K02183]
- 103293186: calmodulin-1-like [K02183]
- 129148572: calmodulin-1-like [K02183]
- CALML4 (103283955): LOW QUALITY PROTEIN: calmodulin-like protein 4 [K02183]
- CALML6 (129150189): calmodulin-like protein 6 [K02183]
- PPP3CB (103289468): serine/threonine-protein phosphatase 2B catalytic subunit beta isoform isoform X1 [K04348; EC 3.1.3.16]
- PPP3CC (103295071): serine/threonine-protein phosphatase 2B catalytic subunit gamma isoform isoform X2 [K04348; EC 3.1.3.16]
- PPP3CA (103299789): protein phosphatase 3 catalytic subunit alpha [K04348; EC 3.1.3.16]
- PPP3R2 (103286378): calcineurin subunit B type 2 [K06268]
- PPP3R1 (103291470): calcineurin subunit B type 1 [K06268]
- CAMK2A (103295749): calcium/calmodulin-dependent protein kinase type II subunit alpha [K04515; EC 2.7.11.17]
- CAMK2D (103298154): calcium/calmodulin-dependent protein kinase type II subunit delta isoform X1 [K04515; EC 2.7.11.17]
- CAMK2B (103303624): calcium/calmodulin-dependent protein kinase type II subunit beta [K04515; EC 2.7.11.17]
- CAMK2G (103289578): calcium/calmodulin-dependent protein kinase type II subunit gamma isoform X1 [K04515; EC 2.7.11.17]

## Compounds on the reference map, across all species
Calcium cation; Progesterone; 3',5'-Cyclic AMP; D-myo-Inositol 1,4,5-trisphosphate

## Related pathways
- MAPK signaling pathway; Ubiquitin mediated proteolysis; Progesterone-mediated oocyte maturation
